A KEGG organism pathway
Organism: Shewanella vesiculosa (Prokaryotes > Bacteria > other Gammaproteobacteria > Shewanella)
The steps and any description are KEGG's general ones. This genome's genes are matched to them by orthology.
Only part of this genome's gene assignments is listed here.

## Reactions
- Phenol => 4-Hydroxybenzoate. 4-Hydroxybenzoate <=> Phenol + CO2 (R01238, EC 4.1.1.61). Catalysed by flavin prenyltransferase: KDH10_002414.

This pathway is Aminobenzoate degradation - Shewanella vesiculosa.
KEGG pathway svm00627
Class: Metabolism > Xenobiotics biodegradation and metabolism
